Oryzalexin A-F biosynthesis

Organism: Camelina sativa
Source: Plant Reactome R-CST-1119371; GO: diterpene phytoalexin biosynthetic process (GO:0051502)

Inferred computationally, by protein orthology, from the curated rice pathway; names of forms and residue numbers follow that pathway's proteins.

Parent pathway: Secondary metabolism

Steps:

Reaction 1: ent-sandaracopimaradiene synthase
Reaction: ent-copalyl diphosphate -> ent-sandaracopimaradiene + PPi
Location: plastid stroma
Enzyme or catalyst: Homologues of ent-sandaracopimaradiene synthase (LOC_OS12G30824.1), carbon-oxygen lyase activity, acting on phosphates (EC 4.2.3)
Where:
  ent-copalyl diphosphate = 5beta,9alpha,10alpha-labda-8(20),13-dien-15-yl diphosphate
  ent-sandaracopimaradiene = ent-sandaracopimara-8(14),15-diene
  Homologues of ent-sandaracopimaradiene synthase (LOC_OS12G30824.1) = any of Csa16g049070, LOC104714240

Genes (2): Csa16g049070, LOC104714240